Pathway: Neuroactive ligand-receptor interaction - Aphis gossypii (cotton aphid)
KEGG pathway ags04080
Organism: Aphis gossypii (cotton aphid) (Eukaryotes > Animals > Insects > other Insecta)
Projected from a reference pathway through KEGG orthologs, so not all of it need apply to this organism.
Class: Environmental Information Processing > Signaling molecules and interaction

Interactions and regulation (reference wiring, genes placed by orthology)
- Key: -> activation, -| inhibition, => induced expression, =| repressed expression, --- binding, -+- dissociation, ..> indirect effect, -/- lost interaction, ... state change.
- Acetylcholine -> mAChR-A/mAChR-B
- Dopamine -> Dop2R/Dop1R2/114132083 [DRD1]
- Calcitonin -> Dh31-R/114119614 [CALCRL]
- N-Acetylaspartylglutamate -> Nmdar1/Nmdar2/114125219 [GRIN3A]
- 4-Aminobutanoate -> 114120849 [GABRB]/114120866 [GABRB]
- Serotonin -> 5-HT2A/114120912 [HTR4]/114125176 [HTR7]
- L-Glutamate -> Ir21a group (Ir21a, Nmdar1, Nmdar2, 114132267 [GRIA3], 114125219 [GRIN3A])
- L-Aspartate -> Ir21a group
- L-Cysteate -> Ir21a group
- L-Homocysteic acid -> Ir21a group
- Gpa2 -> 114122071 [TSHR]/114129108 [TSHR]
- Glycine -> 114123139 [GLRA3]/114132764 [GLRA3]
- beta-Alanine -> 114123139 [GLRA3]/114132764 [GLRA3]
- Taurine -> 114123139 [GLRA3]/114132764 [GLRA3]
- Bombesin -> 114118908 [BRS3]/114126369 [BRS3]/114126390 [BRS3]
- Prostaglandin D2 -> 114124383 [PTGDR]/126549646 [PTGDR]
- Porphyrin -> 114132874 [TSPO]
- Adenosine -> 126549260 [ADORA2A]
- 4-Aminobutanoate -> GABA-B-R2/GABA-B-R1
- Progesterone -> 114125953 [PGRMC1_2]
- Progesterone -> 114125953 [PGRMC1_2]

Genes
- mAChR-A (114125047): muscarinic acetylcholine receptor DM1 [K04131]
- mAChR-B (114125632): muscarinic acetylcholine receptor M3 [K04131]
- 114132083: dopamine receptor 1-like isoform X1 [K04144]
- Dop2R (114125896): dopamine D2-like receptor [K04145]
- Dop1R2 (114124534): dopamine receptor 2 isoform X1 [K04148]
- 5-HT2A (114120633): 5-hydroxytryptamine receptor 2B isoform X1 [K04157]
- 114120912: D(4) dopamine receptor-like [K04160]
- 114125176: 5-hydroxytryptamine receptor 1-like [K04163]
- 114118908: neuropeptide CCHamide-1 receptor-like isoform X2 [K04170]
- 114126369: neuropeptide CCHamide-1 receptor-like [K04170]
- 114126390: neuropeptide CCHamide-1 receptor-like [K04170]
- 114126352: pyrokinin-1 receptor-like isoform X1 [K05052]
- 114126408: pyrokinin-1 receptor-like isoform X1 [K05052]
- 114131219: neuropeptides capa receptor isoform X1 [K05052]
- 114119132: neuropeptide SIFamide receptor-like [K08375]
- 114125261: neuropeptide SIFamide receptor-like isoform X2 [K08375]
- CCAP-R (114132314): cardioacceleratory peptide receptor isoform X1 [K08376]
- 114130309: uncharacterized protein LOC114130309 [K05233]
- 114124322: orexin/Hypocretin receptor type 1-like isoform X1 [K04239]
- TkR86C (114127237): tachykinin-like peptides receptor 86C isoform X1 [K04224]
- 114124990: LOW QUALITY PROTEIN: prolactin-releasing peptide receptor [K04314]
- Gpa2 (114132315): thyrostimulin alpha-2 subunit [K25483]
- 114122071: lutropin-choriogonadotropic hormone receptor-like isoform X2 [K04249]
- 114129108: lutropin-choriogonadotropic hormone receptor-like [K04249]
- 114124383: prostaglandin D2 receptor-like isoform X1 [K04332]
- 126549646: prostaglandin D2 receptor-like [K04332]
- 126549260: adenosine receptor A2b-like [K04266]
- 114122720: relaxin receptor 2-like [K04307]
- 114119614: calcitonin gene-related peptide type 1 receptor-like [K04577]
- Dh31-R (114128313): calcitonin gene-related peptide type 1 receptor isoform X1 [K04577]
- 114120463: diuretic hormone receptor-like [K04578]
- 114120466: diuretic hormone receptor-like isoform X1 [K04578]
- GABA-B-R2 (114122599): gamma-aminobutyric acid type B receptor subunit 2 [K04615]
- GABA-B-R1 (114130602): gamma-aminobutyric acid type B receptor subunit 1 [K04615]
- Nmdar1 (114132519): glutamate [NMDA] receptor subunit 1 [K05208]
- Nmdar2 (114128867): glutamate receptor ionotropic, NMDA 2B isoform X1 [K05210]
- 114125219: glutamate receptor ionotropic, NMDA 3A-like [K05213]
- 114120849: gamma-aminobutyric acid receptor subunit beta-like isoform X1 [K05181]
- 114120866: gamma-aminobutyric acid receptor subunit beta-like isoform X1 [K05181]
- 114122236: ly6/PLAUR domain-containing protein 6B-like [K25368]
- 114132267: glutamate receptor 1-like [K05199]
- Ir21a (114131247): ionotropic receptor 21a [K05207]
- 114123139: glycine receptor subunit alphaZ1-like isoform X1 [K05195]
- 114132764: glycine receptor subunit beta-type 4-like [K05195]
- 114132874: translocator protein [K05770]
- 114125953: membrane-associated progesterone receptor component 2-like [K17278]
